Organism: Rattus norvegicus (translated from human by orthology)

Regulation collected from pathway and interaction resources:
- E2f4 regulates transcription of [this gene product] [HTRIdb; PMID 17531812]

Target: A6KB64
Identifier: A6KB64